Tricarboxylic acid cycle in Frieseomelitta varia

Class: Carbohydrate metabolism. Proteins placed by automatic annotation (unreviewed entries).

Sub-pathway: isocitrate from oxaloacetate
Step 1 of 2: citrate synthase (unknown stereospecificity) (EC 2.3.3.16); citrate (Si)-synthase (EC 2.3.3.1). Genes: E2986_09250 (A0A833VMK5)
  oxaloacetate + acetyl-CoA + H2O = citrate + CoA + H(+) [RHEA:16845]
Step 2 of 2: aconitate hydratase (EC 4.2.1.3). Genes: E2986_03044 (A0A833W6X5)
  citrate = D-threo-isocitrate [RHEA:10336]

Sub-pathway: succinate from succinyl-CoA (ligase route)
Step 1 of 1: succinate--CoA ligase (ADP-forming) (EC 6.2.1.5); succinate--CoA ligase (GDP-forming) (EC 6.2.1.4). Genes: E2986_00010 (A0A833SBT7), E2986_10605 (A0A833VLU3)
  succinate + ATP + CoA = succinyl-CoA + ADP + phosphate [RHEA:17661]
  GTP + succinate + CoA = succinyl-CoA + GDP + phosphate [RHEA:22120]
Step 1 of 1: succinate--CoA ligase (GDP-forming) (EC 6.2.1.4). Genes: E2986_13581 (A0A833S2X1)
  GTP + succinate + CoA = succinyl-CoA + GDP + phosphate [RHEA:22120]

Sub-pathway: fumarate from succinate (eukaryal route)
Step 1 of 1: succinate dehydrogenase (EC 1.3.5.1). Genes: E2986_07881 (A0A833RP94), E2986_06932 (A0A833RSF2), E2986_01890 (A0A833W7F3)
  a quinone + succinate = fumarate + a quinol [RHEA:40523]

Not placed at a step:
Other members. Genes: E2986_04150 (A0A833RF82), E2986_13997 (A0A833SC17)
